Ribosome 30S subunit in Halostagnicola larsenii XH-48

Genome GCF_000517625.1 (Euryarchaeota); 15 of 21 orthologous groups present.

- RpsB, Ribosomal protein S2 (COG0052): HALLA_RS08580 (WP_049952959.1, 264 aa)
- RpsC, Ribosomal protein S3 (COG0092): HALLA_RS10070 (WP_049953229.1, 315 aa)
- RpsD, Ribosomal protein S4 or related protein (COG0522): HALLA_RS08530 (WP_049952950.1, 173 aa)
- RpsE, Ribosomal protein S5 (COG0098): HALLA_RS10140 (WP_049953243.1, 209 aa)
- RpsG, Ribosomal protein S7 (COG0049): HALLA_RS00475 (WP_049951551.1, 202 aa)
- RpsH, Ribosomal protein S8 (COG0096): HALLA_RS10115 (WP_049953238.1, 130 aa)
- RpsI, Ribosomal protein S9 (COG0103): HALLA_RS08560 (WP_049952955.1, 132 aa)
- RpsJ, Ribosomal protein S10 (COG0051): HALLA_RS03665 (WP_049952119.1, 109 aa), HALLA_RS12005 (WP_049953579.1, 102 aa)
- RpsK, Ribosomal protein S11 (COG0100): HALLA_RS08535 (WP_049952951.1, 128 aa)
- RpsL, Ribosomal protein S12 (COG0048): HALLA_RS00470 (WP_049951550.1, 142 aa)
- RpsM, Ribosomal protein S13 (COG0099): HALLA_RS08525 (WP_049952949.1, 174 aa)
- RpsN, Ribosomal protein S14 (COG0199): HALLA_RS10110 (WP_049953237.1, 58 aa)
- RpsO, Ribosomal protein S15P/S13E (COG0184): HALLA_RS04650 (WP_049952283.1, 155 aa)
- RpsQ, Ribosomal protein S17 (COG0186): HALLA_RS10085 (WP_049953232.1, 149 aa)
- RpsS, Ribosomal protein S19 (COG0185): HALLA_RS10060 (WP_049953227.1, 140 aa)
Not found in this genome: RpsA (COG0539), RpsF (COG0360), RpsP (COG0228), RpsR (COG0238), RpsT (COG0268), RpsU (COG0828)
